Organism: Ferrimonas balearica DSM 9799. Proteins placed by automatic annotation (unreviewed entries).

Member: thymidylate synthase (EC 2.1.1.45). Genes: thyA (Fbal_0717, E1SRV9)
  dUMP + (6R)-5,10-methylene-5,6,7,8-tetrahydrofolate = 7,8-dihydrofolate + dTMP [RHEA:12104]

Pathway: dTTP biosynthesis (pyrimidine metabolism) in Ferrimonas balearica DSM 9799.
